Pathway: Alanine, aspartate and glutamate metabolism - Xylanibacter ruminicola
KEGG pathway pru00250
Organism: Xylanibacter ruminicola (Prokaryotes > Bacteria > Bacteroidota > Xylanibacter)
Genes are placed on KEGG's reference pathway by orthology. The organism may not use every step.
Class: Metabolism > Amino acid metabolism

## Reactions
- L-Glutamate <=> Ammonia + 2-Oxoglutarate. L-Glutamate + NADP+ + H2O <=> 2-Oxoglutarate + Ammonia + NADPH + H+ (R00248, EC 1.4.1.13, 1.4.1.4). Catalysed by glutamate dehydrogenase (NADP+): PRU_2084, gdhA (PRU_1214); glutamate synthase (NADPH) large chain: gltA_2 (PRU_1960); glutamate synthase (NADPH) small chain: gltA_1 (PRU_0699), gltD (PRU_1959).
- L-Glutamine + 2-Oxoglutarate => L-Glutamate. 2 L-Glutamate + NADP+ <=> L-Glutamine + 2-Oxoglutarate + NADPH + H+ (R00114, EC 1.4.1.13). Catalysed by glutamate synthase (NADPH) large chain: gltA_2; glutamate synthase (NADPH) small chain: gltA_1, gltD.
- L-Glutamate => L-Glutamine. ATP + L-Glutamate + Ammonia <=> ADP + Orthophosphate + L-Glutamine (R00253, EC 6.3.1.2). Catalysed by glutamine synthetase: glnA_1 (PRU_1416), glnA_2 (PRU_1957), PRU_2071.
- L-Glutamine => Ammonia + L-Glutamate. L-Glutamine + H2O <=> L-Glutamate + Ammonia (R00256, EC 3.5.1.2, 6.3.5.5). Catalysed by glutaminase: PRU_0658; carbamoyl-phosphate synthase large subunit: carB (PRU_0889), PRU_1030.
- L-Glutamine => Carbamoyl phosphate. 2 ATP + L-Glutamine + HCO3- + H2O <=> 2 ADP + Orthophosphate + L-Glutamate + Carbamoyl phosphate (R00575, EC 6.3.5.5). Catalysed by carbamoyl-phosphate synthase large subunit: carB, PRU_1030.
- 2-Oxoglutaramate => 2-Oxoglutarate. 2-Oxoglutaramate + H2O <=> 2-Oxoglutarate + Ammonia (R00269, EC 3.5.1.3). Catalysed by omega-amidase: PRU_0397.
- L-Glutamine => D-Glucosamine 6-phosphate. L-Glutamine + D-Fructose 6-phosphate <=> L-Glutamate + D-Glucosamine 6-phosphate (R00768, EC 2.6.1.16). Catalysed by glutamine---fructose-6-phosphate transaminase (isomerizing): glmS (PRU_0891).
- L-Glutamine => 5-Phosphoribosylamine. 5-Phosphoribosylamine + Diphosphate + L-Glutamate <=> L-Glutamine + 5-Phospho-alpha-D-ribose 1-diphosphate + H2O (R01072, EC 2.4.2.14). Catalysed by amidophosphoribosyltransferase: PRU_1973, PRU_0553.
- Pyruvate => L-Alanine. L-Alanine + NAD+ + H2O <=> Pyruvate + Ammonia + NADH + H+ (R00396, EC 1.4.1.1). Catalysed by alanine dehydrogenase: ald (PRU_2067).
- 2-Oxosuccinamate => Oxaloacetate. 2-Oxosuccinamate + H2O <=> Oxaloacetate + Ammonia (R00348, EC 3.5.1.3). Catalysed by omega-amidase: PRU_0397.
- L-Aspartate <=> Oxaloacetate. L-Aspartate + 2-Oxoglutarate <=> Oxaloacetate + L-Glutamate (R00355, EC 2.6.1.1). Catalysed by aspartate aminotransferase: aatA (PRU_1914), PRU_1300.
- L-Aspartate => Oxaloacetate. L-Aspartate + H2O + Oxygen <=> Oxaloacetate + Ammonia + Hydrogen peroxide (R00357, EC 1.4.3.16). Catalysed by L-aspartate oxidase: nadB (PRU_1996).
- L-Aspartate => L-Asparagine. ATP + L-Aspartate + Ammonia <=> AMP + Diphosphate + L-Asparagine (R00483, EC 6.3.1.1). Catalysed by aspartate--ammonia ligase: asnA (PRU_1711).
- L-Aspartate <=> L-Asparagine. ATP + L-Aspartate + L-Glutamine + H2O <=> AMP + Diphosphate + L-Asparagine + L-Glutamate (R00578, EC 6.3.5.4). Catalysed by asparagine synthase (glutamine-hydrolysing): asnB (PRU_1978).
- L-Aspartate => N6-(1,2-Dicarboxyethyl)-AMP. GTP + IMP + L-Aspartate <=> GDP + Orthophosphate + N6-(1,2-Dicarboxyethyl)-AMP (R01135, EC 6.3.4.4). Catalysed by adenylosuccinate synthase: purA (PRU_0986).
- N6-(1,2-Dicarboxyethyl)-AMP => Fumarate. N6-(1,2-Dicarboxyethyl)-AMP <=> Fumarate + AMP (R01083, EC 4.3.2.2). Catalysed by adenylosuccinate lyase: purB (PRU_0056).
- L-Aspartate => N-Carbamoyl-L-aspartate. Carbamoyl phosphate + L-Aspartate <=> Orthophosphate + N-Carbamoyl-L-aspartate (R01397, EC 2.1.3.2). Catalysed by aspartate carbamoyltransferase catalytic subunit: pyrB (PRU_0637); aspartate carbamoyltransferase regulatory subunit: pyrI (PRU_0636).
- L-Aspartate => N-(L-Arginino)succinate. ATP + L-Citrulline + L-Aspartate <=> AMP + Diphosphate + N-(L-Arginino)succinate (R01954, EC 6.3.4.5). Catalysed by argininosuccinate synthase: argG (PRU_2199).
- N-(L-Arginino)succinate => Fumarate. N-(L-Arginino)succinate <=> Fumarate + L-Arginine (R01086, EC 4.3.2.1). Catalysed by argininosuccinate lyase: argH (PRU_2393).
